# AALP_AA2G210800 targets

Organism: Arabis alpina
Source: PlantRegMap
Method: promoter scan with the factor's binding motif, no further support

Genes with the motif in their promoter (470):
AALP_AA4G222400, AALP_AA3G231700, AALP_AA8G501400, AALP_AA4G049000, AALP_AA1G045600, AALP_AAs43197U000100, AALP_AA8G382000, AALP_AA3G304800, AALP_AA3G271700, AALP_AA5G043800, AALP_AA6G130300, AALP_AA6G195200, AALP_AAs65529U000100, AALP_AA2G042000, AALP_AA5G099900, AALP_AA1G143300, AALP_AA8G515900, AALP_AA6G079800, AALP_AA7G167700, AALP_AA8G179600, AALP_AA4G249300, AALP_AA1G008200, AALP_AA6G101600, AALP_AA8G358800, AALP_AA8G077900,
AALP_AA7G115000, AALP_AA8G168900, AALP_AA5G004900, AALP_AA6G167400, AALP_AA7G037200, AALP_AA8G437600, AALP_AA8G418200, AALP_AA6G254000, AALP_AA2G256100, AALP_AA1G290000, AALP_AA7G278600, AALP_AA6G263700, AALP_AA3G292300, AALP_AA6G298500, AALP_AAs41607U000100, AALP_AA8G121100, AALP_AA8G491100, AALP_AA8G281900, AALP_AA8G306200, AALP_AA3G235100, AALP_AA3G158300, AALP_AA2G075200, AALP_AA7G024200, AALP_AA2G250800, AALP_AA1G173000,
AALP_AA7G198200, AALP_AA4G191300, AALP_AA6G171300, AALP_AA7G067300, AALP_AA8G274100, AALP_AA3G138700, AALP_AA8G019800, AALP_AA2G222500, AALP_AA5G036200, AALP_AA3G333100, AALP_AA8G473900, AALP_AAs42301U000200, AALP_AA1G241600, AALP_AA6G282100, AALP_AA5G292400, AALP_AA7G047600, AALP_AA8G300800, AALP_AA4G210600, AALP_AA4G020400, AALP_AA3G221200, AALP_AA3G305700, AALP_AA6G127000, AALP_AA7G148500, AALP_AA8G377800, AALP_AA8G021100,
AALP_AA1G225700, AALP_AA4G063600, AALP_AA7G021000, AALP_AA1G168600, AALP_AA1G004700, AALP_AA2G057200, AALP_AA1G074600, AALP_AA3G068100, AALP_AA8G091900, AALP_AA3G127000, AALP_AA3G056300, AALP_AA7G271500, AALP_AA2G182200, AALP_AA6G240300, AALP_AA2G142600, AALP_AA6G125400, AALP_AA6G044000, AALP_AA7G276500, AALP_AA3G323000, AALP_AA6G210700, AALP_AA6G063800, AALP_AA7G055100, AALP_AA6G053500, AALP_AA4G160800, AALP_AA1G271200,
AALP_AA1G133400, AALP_AA6G225100, AALP_AA3G232700, AALP_AA5G072200, AALP_AAs71127U000200, AALP_AAs46213U000200, AALP_AA1G266100, AALP_AA3G228600, AALP_AA6G335500, AALP_AA8G147700, AALP_AA2G250900, AALP_AA1G268900, AALP_AAs48765U000400, AALP_AA8G031400, AALP_AA5G272500, AALP_AA3G262600, AALP_AA4G147000, AALP_AAs63141U000100, AALP_AA2G085300, AALP_AA8G460700, AALP_AA8G042400, AALP_AA7G102800, AALP_AA3G264900, AALP_AA3G337500, AALP_AA3G036800,
AALP_AA7G270400, AALP_AA7G036600, AALP_AA1G170300, AALP_AA2G090000, AALP_AA2G225500, AALP_AA3G323900, AALP_AA3G239000, AALP_AA6G052400, AALP_AA1G334200, AALP_AA4G101000, AALP_AA1G007300, AALP_AA5G270400, AALP_AAs70636U000400, AALP_AA5G198700, AALP_AA5G277100, AALP_AA7G208200, AALP_AA5G247100, AALP_AA5G234700, AALP_AA8G161100, AALP_AA7G085900, AALP_AA4G054800, AALP_AA8G187600, AALP_AA2G091000, AALP_AA6G056000, AALP_AA6G129900,
AALP_AA8G486300, AALP_AA4G118500, AALP_AA1G319900, AALP_AA4G257700, AALP_AAs59600U000300, AALP_AA4G225800, AALP_AA3G328500, AALP_AA6G285800, AALP_AA4G180300, AALP_AA6G127500, AALP_AA1G232400, AALP_AA1G179200, AALP_AA3G193800, AALP_AA3G321000, AALP_AA4G193700, AALP_AA8G127800, AALP_AA1G209300, AALP_AA7G191200, AALP_AA7G059100, AALP_AA5G285900, AALP_AA6G192200, AALP_AA2G067700, AALP_AA3G122700, AALP_AA7G114700, AALP_AA1G212300,
AALP_AA6G006900, AALP_AA1G214000, AALP_AA7G190100, AALP_AA1G235700, AALP_AA6G163800, AALP_AA3G128700, AALP_AA5G216200, AALP_AA3G108500, AALP_AA8G229600, AALP_AA3G315200, AALP_AA3G314700, AALP_AA8G459900, AALP_AA3G131300, AALP_AA6G276300, AALP_AA1G181700, AALP_AA2G140400, AALP_AA5G173200, AALP_AA2G020500, AALP_AA8G507000, AALP_AA1G194100, AALP_AA7G150500, AALP_AA1G304600, AALP_AA5G210000, AALP_AA5G186700, AALP_AA8G033100,
AALP_AA7G015300, AALP_AA8G479400, AALP_AA1G222400, AALP_AA4G191200, AALP_AA7G262200, AALP_AA8G394400, AALP_AA8G344000, AALP_AA1G201500, AALP_AA4G214100, AALP_AA8G137900, AALP_AA5G217600, AALP_AA1G337500, AALP_AAs44053U000200, AALP_AAs39419U000100, AALP_AAs73133U000100, AALP_AA2G204400, AALP_AA8G376000, AALP_AA7G071200, AALP_AA5G179700, AALP_AA1G021900, AALP_AA2G233600, AALP_AA8G256100, AALP_AA3G110400, AALP_AA3G048300, AALP_AA8G512800,
AALP_AA1G066500, AALP_AA6G110700, AALP_AA1G323300, AALP_AA1G238300, AALP_AA3G231000, AALP_AA8G503400, AALP_AA5G115100, AALP_AA8G244100, AALP_AA5G211300, AALP_AAs69070U000100, AALP_AA1G254200, AALP_AA6G350700, AALP_AA5G049600, AALP_AA7G226900, AALP_AA5G162500, AALP_AA6G359900, AALP_AA5G211800, AALP_AA4G264000, AALP_AA6G081500, AALP_AA5G267700, AALP_AA6G263800, AALP_AA4G005100, AALP_AA3G356300, AALP_AA8G196100, AALP_AA7G150600,
AALP_AA1G254400, AALP_AA8G096400, AALP_AA2G177200, AALP_AA6G136600, AALP_AA2G087700, AALP_AA4G253900, AALP_AA2G114100, AALP_AA1G315600, AALP_AA3G081800, AALP_AA1G088000, AALP_AA6G163300, AALP_AAs58154U000200, AALP_AA2G193100, AALP_AA6G294100, AALP_AA5G132500, AALP_AA8G362200, AALP_AA5G033600, AALP_AA5G221200, AALP_AA6G120500, AALP_AA8G389800, AALP_AA8G398500, AALP_AA6G249100, AALP_AA6G214800, AALP_AA8G294900, AALP_AA8G218800,
AALP_AA2G257400, AALP_AA6G307000, AALP_AA3G007700, AALP_AA8G022300, AALP_AAs71159U000100, AALP_AA5G103300, AALP_AA6G306100, AALP_AA7G067900, AALP_AA5G109100, AALP_AA2G216400, AALP_AA6G094000, AALP_AA8G017600, AALP_AA1G227300, AALP_AA7G177900, AALP_AA5G134800, AALP_AA8G044200, AALP_AAs53838U000100, AALP_AA6G065500, AALP_AA3G043900, AALP_AA5G263900, AALP_AA2G126100, AALP_AA6G341900, AALP_AA5G110000, AALP_AA3G152200, AALP_AAs45060U000400,
AALP_AA4G193600, AALP_AA5G108200, AALP_AA7G139400, AALP_AA8G146100, AALP_AA6G061000, AALP_AA5G005000, AALP_AA8G079700, AALP_AA4G096600, AALP_AA3G166700, AALP_AA3G028700, AALP_AA8G063600, AALP_AA7G182800, AALP_AA8G163100, AALP_AA1G038900, AALP_AA1G128200, AALP_AA8G361000, AALP_AA7G207900, AALP_AA7G034000, AALP_AA7G104300, AALP_AA8G241900, AALP_AA8G336200, AALP_AA8G206000, AALP_AA6G082800, AALP_AA2G186100, AALP_AA4G030000,
AALP_AA6G165000, AALP_AA1G248300, AALP_AA2G101400, AALP_AAs58765U000400, AALP_AA5G101600, AALP_AA7G263200, AALP_AA4G175200, AALP_AA6G187800, AALP_AA2G133100, AALP_AA3G047800, AALP_AA7G098000, AALP_AA6G309200, AALP_AA2G045100, AALP_AA4G117700, AALP_AA8G265600, AALP_AA4G211600, AALP_AA6G265000, AALP_AA3G299600, AALP_AA4G270900, AALP_AA5G211400, AALP_AA1G056100, AALP_AA3G039700, AALP_AA6G309100, AALP_AA3G197100, AALP_AA2G086200,
AALP_AAs52881U000100, AALP_AAs53917U000100, AALP_AA3G331400, AALP_AA5G012700, AALP_AAs41122U000300, AALP_AA2G111400, AALP_AA8G266700, AALP_AA3G353700, AALP_AA8G214300, AALP_AA8G472800, AALP_AA1G347000, AALP_AA4G067400, AALP_AA5G264800, AALP_AA4G057400, AALP_AA2G155100, AALP_AAs72314U000400, AALP_AA8G039400, AALP_AA8G215800, AALP_AA4G153400, AALP_AA4G136600, AALP_AA8G272400, AALP_AA4G055700, AALP_AA4G064900, AALP_AA4G056400, AALP_AA8G035600,
AALP_AA1G066800, AALP_AA3G132800, AALP_AA5G287300, AALP_AAs62014U000100, AALP_AA6G125100, AALP_AAs74715U000100, AALP_AA5G288700, AALP_AA5G017900, AALP_AA4G261300, AALP_AA8G230900, AALP_AA5G105500, AALP_AA7G024600, AALP_AA1G291600, AALP_AA3G017700, AALP_AA7G086100, AALP_AA1G135900, AALP_AA5G195800, AALP_AA4G262900, AALP_AA3G056900, AALP_AA4G183200, AALP_AA3G098600, AALP_AA2G260200, AALP_AAs69112U000100, AALP_AA6G038400, AALP_AA3G128800,
AALP_AA7G066500, AALP_AA4G136200, AALP_AA4G224000, AALP_AA4G098800, AALP_AA5G033700, AALP_AA3G312800, AALP_AA8G433400, AALP_AA7G279000, AALP_AA8G162600, AALP_AA5G237300, AALP_AA5G073400, AALP_AA8G052600, AALP_AA4G168100, AALP_AA4G204000, AALP_AA2G187700, AALP_AA2G119800, AALP_AA6G135400, AALP_AA7G073200, AALP_AA4G138700, AALP_AA8G139600, AALP_AA7G007800, AALP_AA5G223900, AALP_AA8G338400, AALP_AA4G151300, AALP_AA7G134700,
AALP_AA8G492500, AALP_AA7G259700, AALP_AA7G235600, AALP_AA8G288500, AALP_AA5G145700, AALP_AA8G511300, AALP_AA3G317100, AALP_AA5G090900, AALP_AA8G478900, AALP_AA6G020600, AALP_AA4G249400, AALP_AA6G294000, AALP_AA5G076900, AALP_AA8G457600, AALP_AA8G271700, AALP_AA1G278400, AALP_AA4G172100, AALP_AA1G143400, AALP_AA1G173600, AALP_AA4G136100, AALP_AA8G052700, AALP_AA4G052700, AALP_AA6G066900, AALP_AA5G158000, AALP_AAs63758U000100,
AALP_AA7G230000, AALP_AA8G031600, AALP_AA8G252200, AALP_AA2G211600, AALP_AA5G024500, AALP_AA3G305000, AALP_AA8G063800, AALP_AA4G261600, AALP_AA8G369400, AALP_AA8G509300, AALP_AAs49824U000100, AALP_AA3G334200, AALP_AA6G261700, AALP_AA4G082600, AALP_AA5G125300, AALP_AA4G140900, AALP_AAs39041U000200, AALP_AA3G313300, AALP_AA7G066600, AALP_AA3G010200
